One subsystem of AGORA2 Cutibacterium acnes ERR2221340, a genome-scale metabolic model of Cutibacterium acnes ERR2221340, version 2.01: 141 reactions and 103 genes.

reaction | equation | compartment | EC | gene rule | PMID
Demand for ATP, Cytosolic | ATP + Water → ADP + proton + hydrogenphosphate | cytosol | - | - | -
DNA replication | → DNA replication | cytosol | - | ERR2221340.contigs.RAST.CDS.716 and unknown gene and ERR2221340.contigs.RAST.CDS.1385 and ERR2221340.contigs.RAST.CDS.1931 and ERR2221340.contigs.RAST.CDS.1117 and ERR2221340.contigs.RAST.CDS.1388 and ERR2221340.contigs.RAST.CDS.2085 and ERR2221340.contigs.RAST.CDS.1128 and ERR2221340.contigs.RAST.CDS.1129 and ERR2221340.contigs.RAST.CDS.1342 and ERR2221340.contigs.RAST.CDS.2089 and ERR2221340.contigs.RAST.CDS.1118 and (ERR2221340.contigs.RAST.CDS.782 or ERR2221340.contigs.RAST.CDS.731) and unknown gene and ERR2221340.contigs.RAST.CDS.122 and unknown genes and ERR2221340.contigs.RAST.CDS.1977 and unknown genes and ERR2221340.contigs.RAST.CDS.2175 | -
Protein biosynthesis | → Protein biosynthesis | cytosol | - | ERR2221340.contigs.RAST.CDS.411 and ERR2221340.contigs.RAST.CDS.2298 and ERR2221340.contigs.RAST.CDS.423 and ERR2221340.contigs.RAST.CDS.1313 and (ERR2221340.contigs.RAST.CDS.861 or ERR2221340.contigs.RAST.CDS.1872) and ERR2221340.contigs.RAST.CDS.420 and ERR2221340.contigs.RAST.CDS.393 and ERR2221340.contigs.RAST.CDS.1402 and ERR2221340.contigs.RAST.CDS.1951 and (ERR2221340.contigs.RAST.CDS.203 or ERR2221340.contigs.RAST.CDS.857) and ERR2221340.contigs.RAST.CDS.418 and ERR2221340.contigs.RAST.CDS.252 and ERR2221340.contigs.RAST.CDS.222 and ERR2221340.contigs.RAST.CDS.214 and ERR2221340.contigs.RAST.CDS.2003 and ERR2221340.contigs.RAST.CDS.414 and ERR2221340.contigs.RAST.CDS.416 and unknown gene and ERR2221340.contigs.RAST.CDS.690 and ERR2221340.contigs.RAST.CDS.366 and ERR2221340.contigs.RAST.CDS.421 and ERR2221340.contigs.RAST.CDS.389 and ERR2221340.contigs.RAST.CDS.892 and ERR2221340.contigs.RAST.CDS.431 and unknown gene and ERR2221340.contigs.RAST.CDS.1948 and ERR2221340.contigs.RAST.CDS.409 and ERR2221340.contigs.RAST.CDS.781 and ERR2221340.contigs.RAST.CDS.2297 and (ERR2221340.contigs.RAST.CDS.180 or ERR2221340.contigs.RAST.CDS.860) and unknown gene and (ERR2221340.contigs.RAST.CDS.456 or ERR2221340.contigs.RAST.CDS.859) and ERR2221340.contigs.RAST.CDS.425 and ERR2221340.contigs.RAST.CDS.1930 and ERR2221340.contigs.RAST.CDS.424 and ERR2221340.contigs.RAST.CDS.248 and ERR2221340.contigs.RAST.CDS.439 and ERR2221340.contigs.RAST.CDS.2053 and ERR2221340.contigs.RAST.CDS.422 and ERR2221340.contigs.RAST.CDS.391 and ERR2221340.contigs.RAST.CDS.1116 and ERR2221340.contigs.RAST.CDS.419 and ERR2221340.contigs.RAST.CDS.784 and ERR2221340.contigs.RAST.CDS.1789 and ERR2221340.contigs.RAST.CDS.410 and (ERR2221340.contigs.RAST.CDS.858 or ERR2221340.contigs.RAST.CDS.413) and ERR2221340.contigs.RAST.CDS.244 and ERR2221340.contigs.RAST.CDS.367 and ERR2221340.contigs.RAST.CDS.417 and ERR2221340.contigs.RAST.CDS.2239 and ERR2221340.contigs.RAST.CDS.92 and ERR2221340.contigs.RAST.CDS.795 and ERR2221340.contigs.RAST.CDS.426 and unknown gene and ERR2221340.contigs.RAST.CDS.412 and ERR2221340.contigs.RAST.CDS.427 and ERR2221340.contigs.RAST.CDS.2234 and ERR2221340.contigs.RAST.CDS.1357 and ERR2221340.contigs.RAST.CDS.247 and ERR2221340.contigs.RAST.CDS.407 and ERR2221340.contigs.RAST.CDS.392 and ERR2221340.contigs.RAST.CDS.447 and ERR2221340.contigs.RAST.CDS.440 and ERR2221340.contigs.RAST.CDS.2004 and ERR2221340.contigs.RAST.CDS.446 and ERR2221340.contigs.RAST.CDS.173 and ERR2221340.contigs.RAST.CDS.783 and (ERR2221340.contigs.RAST.CDS.396 or ERR2221340.contigs.RAST.CDS.896) and ERR2221340.contigs.RAST.CDS.448 and unknown gene and ERR2221340.contigs.RAST.CDS.1518 and ERR2221340.contigs.RAST.CDS.644 and ERR2221340.contigs.RAST.CDS.408 and ERR2221340.contigs.RAST.CDS.245 and ERR2221340.contigs.RAST.CDS.415 and ERR2221340.contigs.RAST.CDS.1957 and ERR2221340.contigs.RAST.CDS.2002 | -
RNA transcription | → RNA transcription | cytosol | - | ERR2221340.contigs.RAST.CDS.150 and ERR2221340.contigs.RAST.CDS.1115 and ERR2221340.contigs.RAST.CDS.1062 and unknown genes and ERR2221340.contigs.RAST.CDS.445 and ERR2221340.contigs.RAST.CDS.444 and ERR2221340.contigs.RAST.CDS.2099 and unknown gene and ERR2221340.contigs.RAST.CDS.217 and unknown gene and ERR2221340.contigs.RAST.CDS.390 and ERR2221340.contigs.RAST.CDS.204 | -
Boundary reactions, cytosol, leaves the system: 4-Hydroxy-benzyl alcohol; 5-deoxyribose; 5-Methylthio-D-ribose; Hydroquinone; Biotin; L-homocysteine; KDO(2)-lipid IV(A) with laurate; teichuronic acid (GlcA + GalNac, 45 repeating unit).
Boundary reactions, cytosol, both ways: 4,5-dihydroxy-2,3-pentanedione; Produced biomass; Peptidoglycan polymer (n-1 subunits).
Boundary reactions, extracellular space, both ways: meso-2,6-Diaminoheptanedioate; 4-Aminobenzoate; Acetate; N-acetyl-D-glucosamine; (R)-Acetoin; Adenine; Adenosylcobalamin; D-alanine; L-alanine; L-alanyl-L-aspartate; L-alanyl-L-glutamine; L-alanyl-L-glutamate; L-alanylglycine; L-alanyl-L-histidine; L-alanyl-L-leucine; L-alanyl-L-threonine; Allantoin; D-Arabinose; L-arabinose; Arabinotriose; Arbutin; L-arginine; Biotin; calcium(2+); Cob(I)alamin; Cob(II)alamin; Cadmium; cellobiose; L-cysteinylglycine; Citrate; Chloride; Carbon dioxide; Co2+; cytosine; Cu2+; L-cysteine; 2-deoxy-D-ribose; Fe2+; Fe3+; Folate; Formate; D-Fructose; Fumarate; D-Galactose; galactitol; D-Glucosamine; glycolaldehyde; D-glucose; Glycine; Glycyl-L-asparagine; Glycyl-L-aspartate; glycine betaine; Glycerol; Glycerol 3-phosphate; Gly-Cys; Glycyl-L-glutamine; Glycyl-L-glutamate; Glycylleucine; Glycyl-L-methionine; Glycylphenylalanine; Glycylproline; Glycyl-L-tyrosine; proton; Water; Hg2+; Hypoxanthine; L-isoleucine; Indole; myo-inositol; potassium; D-lactate; L-lactate; L-leucine; L-lysine; Maltose; Maltohexaose; maltotriose; D-Mannose; D-Methionine; L-methionine; L-methionyl-L-alanine; L-methionine-R-sulfoxide; L-Methionine Sulfoxide; magnesium; Mn2+; D-Mannitol; Menaquinone 7; Nitrous oxide; Sodium; Nicotinate; Nicotinamide; Ammonium; NMN; Nitric oxide; Nitrite; Nitrate; O2; octadecanoate (n-C18:0); Ornithine; Lead; L-phenylalanine; Protoheme; hydrogenphosphate; (R)-Pantothenate; Propionate; Diphosphate; L-proline; Pyridoxine; D-ribose; Riboflavin; Salicin; D-glucitol; D-serine; L-serine; sulfate; Spermidine; Succinate; Sucrose; Thiamin; Trehalose; L-tryptophan; tetradecanoate (n-C14:0); L-tyrosine; uracil; L-valine; Zinc.

Subsystem: Exchange/demand reaction